Organism: Zostera marina
Source: MapMan bin assignment (PLAZA 5.0)

3-ketoacyl-CoA synthase (19):
Zosma01g06080, Zosma01g06470, Zosma01g40430, Zosma02g16620, Zosma02g16680, Zosma02g16890, Zosma02g16900, Zosma02g20040, Zosma03g16120, Zosma03g16240, Zosma03g27680, Zosma04g21880, Zosma05g05810, Zosma05g07630, Zosma05g14370, Zosma05g22480, Zosma05g27810, Zosma05g31480, Zosma13g00300

Subgroup 2 (2):
Zosma03g34890 Zosma06g01720

MapMan bin: Lipid metabolism > fatty acid biosynthesis > endoplasmic reticulum-localized fatty acid elongase (FAE) system > fatty acid elongation complex > condensing enzyme activities
Identifier: 5.1.6.1.4
Parent bin: Lipid metabolism > fatty acid biosynthesis > endoplasmic reticulum-localized fatty acid elongase (FAE) system > fatty acid elongation complex
Child terms with annotated genes: Lipid metabolism > fatty acid biosynthesis > endoplasmic reticulum-localized fatty acid elongase (FAE) system > fatty acid elongation complex > condensing enzyme activities > 3-ketoacyl-CoA synthase (KCS) (19); Lipid metabolism > fatty acid biosynthesis > endoplasmic reticulum-localized fatty acid elongase (FAE) system > fatty acid elongation complex > condensing enzyme activities > condensing enzyme (ELO) (2)
